Ligand: APOE
Organism: Equus caballus

Receptors in cell-cell communication lists:
1. ABCA1: listed by ConnectomeDB2025; inferred from the human pair; PMID 14754908, 24814386
2. LDLR: listed by ConnectomeDB2025; inferred from the human pair; PMID 12036962
3. LOC100053579: listed by ConnectomeDB2025; inferred from the human pair; PMID 36588123
4. LOC100054321: listed by ConnectomeDB2025; inferred from the human pair; PMID 30333625
5. LRP1: listed by ConnectomeDB2025; inferred from the human pair; PMID 22622580, 2779654, 31677479
6. LRP2: listed by ConnectomeDB2025; inferred from the human pair; PMID 11421580
7. LRP4: listed by ConnectomeDB2025; inferred from the human pair; PMID 17889837
8. LRP5: listed by ConnectomeDB2025; inferred from the human pair; PMID 9832610
9. LRP8: listed by ConnectomeDB2025; inferred from the human pair; PMID 12167620, 12950167
10. LSR: listed by ConnectomeDB2025; inferred from the human pair; PMID 29178324, 7509190
11. SCARB1: listed by ConnectomeDB2025; inferred from the human pair; PMID 12138091
12. SORL1: listed by ConnectomeDB2025; inferred from the human pair; PMID 11294867
13. TREM2: listed by ConnectomeDB2025; inferred from the human pair; PMID 26374899, 27477018
14. VLDLR: listed by ConnectomeDB2025; inferred from the human pair; PMID 12167620